Organism: Loxia leucoptera. Proteins placed by automatic annotation (unreviewed entries).

Sub-pathway: D-glucuronate from myo-inositol
Step 1 of 1: inositol oxygenase (EC 1.13.99.1). Genes: Miox (LOXLEU_R02867, A0A7K9GJK1)
  myo-inositol + O2 = D-glucuronate + H2O + H(+) [RHEA:23696]

Pathway: myo-inositol degradation into D-glucuronate (polyol metabolism) in Loxia leucoptera.
